Pathway: Lipoic acid metabolism - Nibribacter ruber
KEGG pathway nib00785
Organism: Nibribacter ruber (Prokaryotes > Bacteria > Bacteroidota > Nibribacter)
Derived from the reference map by orthology, which does not show that the pathway is active here.
Class: Metabolism > Metabolism of cofactors and vitamins

Pyruvate oxidation, pyruvate => acetyl-CoA (module M00307, complete in this genome):
(1) Pyruvate + Thiamin diphosphate => 2-(alpha-Hydroxyethyl)thiamine diphosphate. Pyruvate + Thiamin diphosphate <=> 2-(alpha-Hydroxyethyl)thiamine diphosphate + CO2 (R00014, EC 1.2.4.1). Catalysed by pyruvate dehydrogenase E1 component subunit alpha: pdhA (GU926_12370); pyruvate dehydrogenase E1 component subunit beta: GU926_01210.
(2) 2-(alpha-Hydroxyethyl)thiamine diphosphate + Enzyme N6-(lipoyl)lysine <=> [Dihydrolipoyllysine-residue acetyltransferase] S-acetyldihydrolipoyllysine + Thiamin diphosphate (R03270, EC 1.2.4.1). Catalysed by pyruvate dehydrogenase E1 component subunit alpha: pdhA; pyruvate dehydrogenase E1 component subunit beta: GU926_01210.
(3) [Dihydrolipoyllysine-residue acetyltransferase] S-acetyldihydrolipoyllysine => Acetyl-CoA + Enzyme N6-(dihydrolipoyl)lysine. Acetyl-CoA + Enzyme N6-(dihydrolipoyl)lysine <=> CoA + [Dihydrolipoyllysine-residue acetyltransferase] S-acetyldihydrolipoyllysine (R02569, EC 2.3.1.12). Catalysed by pyruvate dehydrogenase E2 component (dihydrolipoyllysine-residue acetyltransferase): GU926_00865.
  Alternative to steps 1-3: Pyruvate => Acetyl-CoA. Pyruvate + CoA + NAD+ <=> Acetyl-CoA + CO2 + NADH + H+ (R00209, EC 1.2.1.104). Catalysed by pyruvate dehydrogenase E1 component subunit alpha: pdhA; pyruvate dehydrogenase E1 component subunit beta: GU926_01210; dihydrolipoyl dehydrogenase: lpdA (GU926_10335), lpdA (GU926_17700); pyruvate dehydrogenase E2 component (dihydrolipoyllysine-residue acetyltransferase): GU926_00865.
(4) Enzyme N6-(dihydrolipoyl)lysine <=> Enzyme N6-(lipoyl)lysine. Enzyme N6-(dihydrolipoyl)lysine + NAD+ <=> Enzyme N6-(lipoyl)lysine + NADH + H+ (R07618, EC 1.8.1.4). Catalysed by dihydrolipoyl dehydrogenase: lpdA.

Lipoic acid biosynthesis, plants and bacteria, octanoyl-ACP => dihydrolipoyl-E2/H (module M00881, complete in this genome):
(1) Octanoyl-[acp] => [Lipoyl-carrier protein E2]-N6-octanoyl-L-lysine. Octanoyl-[acp] + Lipoyl-carrier protein E2 <=> [Lipoyl-carrier protein E2]-N6-octanoyl-L-lysine + Acyl-carrier protein (R12427, EC 2.3.1.181). Catalysed by lipoyl(octanoyl) transferase: lipB (GU926_10765).
(2) [Lipoyl-carrier protein E2]-N6-octanoyl-L-lysine => Enzyme N6-(dihydrolipoyl)lysine. [Lipoyl-carrier protein E2]-N6-octanoyl-L-lysine + [Fe-S] cluster scaffold protein carrying a [4Fe-4S]2+ cluster + 2 S-Adenosyl-L-methionine + 2 Reduced [2Fe-2S] ferredoxin + 8 H+ <=> Enzyme N6-(dihydrolipoyl)lysine + [Fe-S] cluster scaffold protein + 2 Hydrogen sulfide + 4 Fe2+ + 2 L-Methionine + 2 5'-Deoxyadenosine + 2 Oxidized [2Fe-2S] ferredoxin (R12423, EC 2.8.1.8). Catalysed by lipoyl synthase: lipA (GU926_10470).
(3) From the substrate of step 1: Octanoyl-[acp] => [Glycine cleavage system H]-N6-octanoyl-L-lysine. Octanoyl-[acp] + Glycine cleavage system H <=> [Glycine cleavage system H]-N6-octanoyl-L-lysine + Acyl-carrier protein (R12428, EC 2.3.1.181). Catalysed by lipoyl(octanoyl) transferase: lipB.
(4) [Glycine cleavage system H]-N6-octanoyl-L-lysine => Dihydrolipoylprotein. [Glycine cleavage system H]-N6-octanoyl-L-lysine + [Fe-S] cluster scaffold protein carrying a [4Fe-4S]2+ cluster + 2 S-Adenosyl-L-methionine + 2 Reduced [2Fe-2S] ferredoxin + 8 H+ <=> Dihydrolipoylprotein + [Fe-S] cluster scaffold protein + 2 Hydrogen sulfide + 4 Fe2+ + 2 L-Methionine + 2 5'-Deoxyadenosine + 2 Oxidized [2Fe-2S] ferredoxin (R12424, EC 2.8.1.8). Catalysed by lipoyl synthase: lipA.

Glycine cleavage system (module M00621, complete in this genome):
(1) Glycine + Lipoylprotein <=> [Protein]-S8-aminomethyldihydrolipoyllysine + CO2 (R03425, EC 1.4.4.2). Catalysed by glycine cleavage system P protein (glycine dehydrogenase): gcvP (GU926_10445).
(2) [Protein]-S8-aminomethyldihydrolipoyllysine + Tetrahydrofolate <=> Dihydrolipoylprotein + 5,10-Methylenetetrahydrofolate + Ammonia (R04125, EC 2.1.2.10). Catalysed by glycine cleavage system T protein (aminomethyltransferase): gcvT (GU926_07680).
(3) Dihydrolipoylprotein <=> Lipoylprotein. Dihydrolipoylprotein + NAD+ <=> Lipoylprotein + NADH + H+ (R03815, EC 1.8.1.4). Catalysed by dihydrolipoyl dehydrogenase: lpdA.
(4) From the substrate of step 2: Glycine + Tetrahydrofolate => Ammonia + 5,10-Methylenetetrahydrofolate. Glycine + Tetrahydrofolate + NAD+ <=> 5,10-Methylenetetrahydrofolate + Ammonia + CO2 + NADH + H+ (R01221, EC 1.4.1.27). Catalysed by glycine cleavage system P protein (glycine dehydrogenase): gcvP; dihydrolipoyl dehydrogenase: lpdA; glycine cleavage system T protein (aminomethyltransferase): gcvT; glycine cleavage system H protein: gcvH (GU926_09695).

Further reactions:
  2-Oxoglutarate + Thiamin diphosphate => 3-Carboxy-1-hydroxypropyl-ThPP. 2-Oxoglutarate + Thiamin diphosphate <=> 3-Carboxy-1-hydroxypropyl-ThPP + CO2 (R00621, EC 1.2.4.2). Catalysed by 2-oxoglutarate dehydrogenase E1 component: GU926_10345.
  3-Carboxy-1-hydroxypropyl-ThPP + Enzyme N6-(lipoyl)lysine <=> [Dihydrolipoyllysine-residue succinyltransferase] S-succinyldihydrolipoyllysine + Thiamin diphosphate (R03316, EC 1.2.4.2). Catalysed by 2-oxoglutarate dehydrogenase E1 component: GU926_10345.
  Links Thiamin diphosphate + 3-Methyl-2-oxobutanoic acid and 2-Methyl-1-hydroxypropyl-ThPP. 3-Methyl-2-oxobutanoic acid + Thiamin diphosphate <=> 2-Methyl-1-hydroxypropyl-ThPP + CO2 (R07599, EC 1.2.4.4). Catalysed by 2-oxoisovalerate dehydrogenase E1 component: GU926_10495, GU926_02660.
  Links 2-Methyl-1-hydroxypropyl-ThPP + Enzyme N6-(lipoyl)lysine and Thiamin diphosphate + [Dihydrolipoyllysine-residue (2-methylpropanoyl)transferase] S-(2-methylpropanoyl)dihydrolipoyllysine. 2-Methyl-1-hydroxypropyl-ThPP + Enzyme N6-(lipoyl)lysine <=> [Dihydrolipoyllysine-residue (2-methylpropanoyl)transferase] S-(2-methylpropanoyl)dihydrolipoyllysine + Thiamin diphosphate (R07600, EC 1.2.4.4). Catalysed by 2-oxoisovalerate dehydrogenase E1 component: GU926_10495, GU926_02660.
  Links Thiamin diphosphate + 4-Methyl-2-oxopentanoate and 3-Methyl-1-hydroxybutyl-ThPP. 4-Methyl-2-oxopentanoate + Thiamin diphosphate <=> 3-Methyl-1-hydroxybutyl-ThPP + CO2 (R07601, EC 1.2.4.4). Catalysed by 2-oxoisovalerate dehydrogenase E1 component: GU926_10495, GU926_02660.
  Links 3-Methyl-1-hydroxybutyl-ThPP + Enzyme N6-(lipoyl)lysine and Thiamin diphosphate + [Dihydrolipoyllysine-residue (2-methylpropanoyl)transferase] S-(3-methylbutanoyl)dihydrolipoyllysine. 3-Methyl-1-hydroxybutyl-ThPP + Enzyme N6-(lipoyl)lysine <=> [Dihydrolipoyllysine-residue (2-methylpropanoyl)transferase] S-(3-methylbutanoyl)dihydrolipoyllysine + Thiamin diphosphate (R07602, EC 1.2.4.4). Catalysed by 2-oxoisovalerate dehydrogenase E1 component: GU926_10495, GU926_02660.
  Links Thiamin diphosphate + (S)-3-Methyl-2-oxopentanoic acid and 2-Methyl-1-hydroxybutyl-ThPP. (S)-3-Methyl-2-oxopentanoic acid + Thiamin diphosphate <=> 2-Methyl-1-hydroxybutyl-ThPP + CO2 (R07603, EC 1.2.4.4). Catalysed by 2-oxoisovalerate dehydrogenase E1 component: GU926_10495, GU926_02660.
  Links 2-Methyl-1-hydroxybutyl-ThPP + Enzyme N6-(lipoyl)lysine and Thiamin diphosphate + [Dihydrolipoyllysine-residue (2-methylpropanoyl)transferase] S-(2-methylbutanoyl)dihydrolipoyllysine. 2-Methyl-1-hydroxybutyl-ThPP + Enzyme N6-(lipoyl)lysine <=> [Dihydrolipoyllysine-residue (2-methylpropanoyl)transferase] S-(2-methylbutanoyl)dihydrolipoyllysine + Thiamin diphosphate (R07604, EC 1.2.4.4). Catalysed by 2-oxoisovalerate dehydrogenase E1 component: GU926_10495, GU926_02660.
  [Dihydrolipoyllysine-residue succinyltransferase] S-glutaryldihydrolipoyllysine => Enzyme N6-(dihydrolipoyl)lysine + Glutaryl-CoA. Glutaryl-CoA + Enzyme N6-(dihydrolipoyl)lysine <=> CoA + [Dihydrolipoyllysine-residue succinyltransferase] S-glutaryldihydrolipoyllysine (R02571, EC 2.3.1.61). Catalysed by 2-oxoglutarate dehydrogenase E2 component (dihydrolipoamide succinyltransferase): odhB (GU926_10340), GU926_16175.
  [Dihydrolipoyllysine-residue succinyltransferase] S-succinyldihydrolipoyllysine => Succinyl-CoA + Enzyme N6-(dihydrolipoyl)lysine. Succinyl-CoA + Enzyme N6-(dihydrolipoyl)lysine <=> CoA + [Dihydrolipoyllysine-residue succinyltransferase] S-succinyldihydrolipoyllysine (R02570, EC 2.3.1.61). Catalysed by 2-oxoglutarate dehydrogenase E2 component (dihydrolipoamide succinyltransferase): odhB, GU926_16175.

Modules complete in this genome:
  Glycine cleavage system (M00621)
  Pyruvate oxidation, pyruvate => acetyl-CoA (M00307)
  Lipoic acid biosynthesis, plants and bacteria, octanoyl-ACP => dihydrolipoyl-E2/H (M00881)
